Lipoprotein biosynthesis (signal peptide cleavage) in Rodentibacter rarus

Class: Protein modification. Proteins placed by automatic annotation (unreviewed entries).

Other members. Genes: lspA (BKK50_01365, A0A1V3IS63)
